Aminoacyl-tRNA synthetases in Phormidium yuhuli AB48

Genome GCF_023983615.1 (Cyanobacteriota); 23 of 26 orthologous groups present.

- AlaS, Alanyl-tRNA synthetase (COG0013; EC 6.1.1.7): NEA10_RS05650 (WP_252664279.1, 485 aa), NEA10_RS15055 (WP_252661956.1, 876 aa)
  tRNA(Ala) + L-alanine + ATP = L-alanyl-tRNA(Ala) + AMP + diphosphate
- AsnS, Aspartyl/asparaginyl-tRNA synthetase (COG0017; EC 6.1.1.22): NEA10_RS10205 (WP_252659337.1, 462 aa)
  tRNA(Asn) + L-asparagine + ATP = L-asparaginyl-tRNA(Asn) + AMP + diphosphate + H(+)
- ArgS, Arginyl-tRNA synthetase (COG0018; EC 6.1.1.19): NEA10_RS09395 (WP_252665081.1, 584 aa), NEA10_RS15615 (WP_252662220.1, 250 aa)
  tRNA(Arg) + L-arginine + ATP = L-arginyl-tRNA(Arg) + AMP + diphosphate
- AspS, Aspartyl-tRNA synthetase (COG0173; EC 6.1.1.12): NEA10_RS05705 (WP_252664290.1, 597 aa)
  tRNA(Asp) + L-aspartate + ATP = L-aspartyl-tRNA(Asp) + AMP + diphosphate
- CysS, Cysteinyl-tRNA synthetase (COG0215; EC 6.1.1.16): NEA10_RS18015 (WP_252662717.1, 476 aa)
  tRNA(Cys) + L-cysteine + ATP = L-cysteinyl-tRNA(Cys) + AMP + diphosphate
- GatA, Asp-tRNAAsn/Glu-tRNAGln amidotransferase A subunit or related amidase (COG0154; EC 6.3.5.7): NEA10_RS01855 (WP_252663516.1, 487 aa), NEA10_RS15105 (WP_252661976.1, 467 aa)
  L-glutamyl-tRNA(Gln) + L-glutamine + ATP + H2O = L-glutaminyl-tRNA(Gln) + L-glutamate + ADP + phosphate + H(+)
- GatB, Asp-tRNAAsn/Glu-tRNAGln amidotransferase B subunit (COG0064): NEA10_RS06005 (WP_252664364.1, 495 aa)
- GatC, Asp-tRNAAsn/Glu-tRNAGln amidotransferase C subunit (COG0721): NEA10_RS11180 (WP_252659961.1, 95 aa)
- GlyS, Glycyl-tRNA synthetase beta subunit (COG0751; EC 6.1.1.14): NEA10_RS19580 (WP_252663022.1, 716 aa)
  tRNA(Gly) + glycine + ATP = glycyl-tRNA(Gly) + AMP + diphosphate
- GlyQ, Glycyl-tRNA synthetase alpha subunit (COG0752; EC 6.1.1.14): NEA10_RS19950 (WP_252663102.1, 295 aa)
  tRNA(Gly) + glycine + ATP = glycyl-tRNA(Gly) + AMP + diphosphate
- HisS, Histidyl-tRNA synthetase (COG0124; EC 6.1.1.21): NEA10_RS11560 (WP_252660197.1, 421 aa)
  tRNA(His) + L-histidine + ATP = L-histidyl-tRNA(His) + AMP + diphosphate + H(+)
- IleS, Isoleucyl-tRNA synthetase (COG0060; EC 6.1.1.5): NEA10_RS11490 (WP_252660152.1, 1171 aa)
  tRNA(Ile) + L-isoleucine + ATP = L-isoleucyl-tRNA(Ile) + AMP + diphosphate
- LeuS, Leucyl-tRNA synthetase (COG0495; EC 6.1.1.4): NEA10_RS11695 (WP_252660259.1, 861 aa)
  tRNA(Leu) + L-leucine + ATP = L-leucyl-tRNA(Leu) + AMP + diphosphate
- LysS, Lysyl-tRNA synthetase (class I) (COG1384; EC 6.1.1.6): NEA10_RS16570 (WP_252662464.1, 530 aa)
  tRNA(Lys) + L-lysine + ATP = L-lysyl-tRNA(Lys) + AMP + diphosphate
- MetG, Methionyl-tRNA synthetase (COG0143; EC 6.1.1.10): NEA10_RS07655 (WP_252664735.1, 532 aa)
  tRNA(Met) + L-methionine + ATP = L-methionyl-tRNA(Met) + AMP + diphosphate
- PheS, Phenylalanyl-tRNA synthetase alpha subunit (COG0016; EC 6.1.1.20): NEA10_RS17085 (WP_252662556.1, 334 aa)
  tRNA(Phe) + L-phenylalanine + ATP = L-phenylalanyl-tRNA(Phe) + AMP + diphosphate + H(+)
- PheT, Phenylalanyl-tRNA synthetase beta subunit (COG0072; EC 6.1.1.20): NEA10_RS06475 (WP_252664521.1, 811 aa)
  tRNA(Phe) + L-phenylalanine + ATP = L-phenylalanyl-tRNA(Phe) + AMP + diphosphate + H(+)
- ProS, Prolyl-tRNA synthetase (COG0442; EC 6.1.1.15): NEA10_RS08885 (WP_252664986.1, 600 aa)
  tRNA(Pro) + L-proline + ATP = L-prolyl-tRNA(Pro) + AMP + diphosphate
- SerS, Seryl-tRNA synthetase (COG0172; EC 6.1.1.11): NEA10_RS04795 (WP_252664125.1, 426 aa)
  (1) tRNA(Ser) + L-serine + ATP = L-seryl-tRNA(Ser) + AMP + diphosphate + H(+). (2) tRNA(Sec) + L-serine + ATP = L-seryl-tRNA(Sec) + AMP + diphosphate + H(+)
- TrpS, Tryptophanyl-tRNA synthetase (COG0180; EC 6.1.1.2): NEA10_RS01470 (WP_252663461.1, 336 aa)
  tRNA(Trp) + L-tryptophan + ATP = L-tryptophyl-tRNA(Trp) + AMP + diphosphate + H(+)
- TyrS, Tyrosyl-tRNA synthetase (COG0162; EC 6.1.1.1): NEA10_RS01830 (WP_252663512.1, 403 aa)
  tRNA(Tyr) + L-tyrosine + ATP = L-tyrosyl-tRNA(Tyr) + AMP + diphosphate + H(+)
- ThrS, Threonyl-tRNA synthetase (COG0441; EC 6.1.1.3): NEA10_RS13535 (WP_252661180.1, 609 aa)
  tRNA(Thr) + L-threonine + ATP = L-threonyl-tRNA(Thr) + AMP + diphosphate + H(+)
- ValS, Valyl-tRNA synthetase (COG0525; EC 6.1.1.9): NEA10_RS07050 (WP_252664622.1, 905 aa)
  tRNA(Val) + L-valine + ATP = L-valyl-tRNA(Val) + AMP + diphosphate
Not found in this genome: GRS1 (COG0423), LysU (COG1190), SepRS (COG2024)
